CTP biosynthesis via salvage pathway in Duganella fentianensis

Class: Pyrimidine metabolism. Proteins placed by automatic annotation (unreviewed entries).

Sub-pathway: CTP from cytidine
Step 1 of 3: uridine/cytidine kinase (EC 2.7.1.48). Genes: udk (GTP23_10050, A0A845I0Z3)
  cytidine + ATP = CMP + ADP + H(+) [RHEA:24674]
  uridine + ATP = UMP + ADP + H(+) [RHEA:16825]
